L-arginine degradation via ADI pathway in Thermoanaerobacterium saccharolyticum JW/SL-YS485

Class: Amino-acid degradation. Proteins placed by automatic annotation (unreviewed entries).

Sub-pathway: carbamoyl phosphate from L-arginine
Step 1 of 2: arginine deiminase (EC 3.5.3.6). Genes: arcA (Tsac_0645, I3VT24), arcA (Tsac_0767, I3VTE4)
  L-arginine + H2O = L-citrulline + NH4(+) [RHEA:19597]
